Pathway: Phenylalanine, tyrosine and tryptophan biosynthesis - Viridibacillus arvi
KEGG pathway vij00400
Organism: Viridibacillus arvi (Prokaryotes > Bacteria > Bacilli > Viridibacillus)
The steps and any description are KEGG's general ones. This genome's genes are matched to them by orthology.
Class: Metabolism > Amino acid metabolism

Shikimate pathway, phosphoenolpyruvate + erythrose-4P => chorismate (module M00022, complete in this genome)
1) Phosphoenolpyruvate + D-Erythrose 4-phosphate => 2-Dehydro-3-deoxy-D-arabino-heptonate 7-phosphate. Phosphoenolpyruvate + D-Erythrose 4-phosphate + H2O <=> 2-Dehydro-3-deoxy-D-arabino-heptonate 7-phosphate + Orthophosphate (R01826, EC 2.5.1.54). Catalysed by 3-deoxy-7-phosphoheptulonate synthase / chorismate mutase: JNUCC6_09890.
2) 2-Dehydro-3-deoxy-D-arabino-heptonate 7-phosphate => 3-Dehydroquinate. 2-Dehydro-3-deoxy-D-arabino-heptonate 7-phosphate <=> 3-Dehydroquinate + Orthophosphate (R03083, EC 4.2.3.4). Catalysed by 3-dehydroquinate synthase: JNUCC6_21290.
3) 3-Dehydroquinate <=> 3-Dehydroshikimate. 3-Dehydroquinate <=> 3-Dehydroshikimate + H2O (R03084, EC 4.2.1.10). Catalysed by 3-dehydroquinate dehydratase II: aroQ (JNUCC6_07820).
4) 3-Dehydroshikimate <=> Shikimate. Shikimate + NADP+ <=> 3-Dehydroshikimate + NADPH + H+ (R02413, EC 1.1.1.25). Catalysed by shikimate dehydrogenase: aroE (JNUCC6_08495).
5) Shikimate => Shikimate 3-phosphate. ATP + Shikimate <=> ADP + Shikimate 3-phosphate (R02412, EC 2.7.1.71). Catalysed by shikimate kinase: JNUCC6_07895.
6) Shikimate 3-phosphate <=> 5-O-(1-Carboxyvinyl)-3-phosphoshikimate. Phosphoenolpyruvate + Shikimate 3-phosphate <=> Orthophosphate + 5-O-(1-Carboxyvinyl)-3-phosphoshikimate (R03460, EC 2.5.1.19). Catalysed by 3-phosphoshikimate 1-carboxyvinyltransferase: aroA (JNUCC6_21310).
7) 5-O-(1-Carboxyvinyl)-3-phosphoshikimate => Chorismate. 5-O-(1-Carboxyvinyl)-3-phosphoshikimate <=> Chorismate + Orthophosphate (R01714, EC 4.2.3.5). Catalysed by chorismate synthase: aroC (JNUCC6_21285).

Tryptophan biosynthesis, chorismate => tryptophan (module M00023, complete in this genome)
1) Chorismate => Anthranilate. Chorismate + Ammonia <=> Anthranilate + Pyruvate + H2O (R00985, EC 4.1.3.27). Catalysed by anthranilate synthase component I: JNUCC6_02755, trpE (JNUCC6_02955); anthranilate synthase component II: JNUCC6_02960. Alternatively: Chorismate + L-Glutamine <=> Anthranilate + Pyruvate + L-Glutamate (R00986, EC 4.1.3.27). Catalysed by anthranilate synthase component I: JNUCC6_02755, trpE; anthranilate synthase component II: JNUCC6_02960.
2) Anthranilate <=> N-(5-Phospho-D-ribosyl)anthranilate. N-(5-Phospho-D-ribosyl)anthranilate + Diphosphate <=> Anthranilate + 5-Phospho-alpha-D-ribose 1-diphosphate (R01073, EC 2.4.2.18). Catalysed by anthranilate phosphoribosyltransferase: trpD (JNUCC6_02760).
3) N-(5-Phospho-D-ribosyl)anthranilate <=> 1-(2-Carboxyphenylamino)-1-deoxy-D-ribulose 5-phosphate (R03509, EC 5.3.1.24). Catalysed by phosphoribosylanthranilate isomerase: JNUCC6_02770.
4) 1-(2-Carboxyphenylamino)-1-deoxy-D-ribulose 5-phosphate <=> Indoleglycerol phosphate. 1-(2-Carboxyphenylamino)-1-deoxy-D-ribulose 5-phosphate <=> Indoleglycerol phosphate + CO2 + H2O (R03508, EC 4.1.1.48). Catalysed by indole-3-glycerol phosphate synthase: trpC (JNUCC6_02765).
5) Indoleglycerol phosphate <=> L-Tryptophan. L-Serine + Indoleglycerol phosphate <=> L-Tryptophan + D-Glyceraldehyde 3-phosphate + H2O (R02722, EC 4.2.1.20). Catalysed by tryptophan synthase alpha chain: JNUCC6_02780; tryptophan synthase beta chain: trpB (JNUCC6_02775).

Phenylalanine biosynthesis, chorismate => phenylpyruvate => phenylalanine (module M00024, partly present)
1) Chorismate <=> Prephenate (R01715, EC 5.4.99.5). Catalysed by chorismate mutase: aroH (JNUCC6_21295); chorismate mutase: JNUCC6_08815; 3-deoxy-7-phosphoheptulonate synthase / chorismate mutase: JNUCC6_09890.
2) Prephenate => Phenylpyruvate. Prephenate <=> Phenylpyruvate + H2O + CO2 (R01373, EC 4.2.1.51). Catalysed by prephenate dehydratase: pheA (JNUCC6_08810).
3) Phenylpyruvate <=> L-Phenylalanine. L-Phenylalanine + 2-Oxoglutarate <=> Phenylpyruvate + L-Glutamate (R00694, EC 2.6.1.1, 2.6.1.9). Catalysed by aspartate aminotransferase: JNUCC6_21430; histidinol-phosphate aminotransferase: JNUCC6_21300.

Tyrosine biosynthesis, chorismate => HPP => tyrosine (module M00025, partly present)
1) Chorismate <=> Prephenate. Reaction R01715 (aroH, JNUCC6_08815, JNUCC6_09890), as in step 1 of module M00024.
2) Prephenate <=> 3-(4-Hydroxyphenyl)pyruvate. Prephenate + NAD+ <=> 3-(4-Hydroxyphenyl)pyruvate + CO2 + NADH + H+ (R01728, EC 1.3.1.12). Catalysed by prephenate dehydrogenase: JNUCC6_21305.
3) 3-(4-Hydroxyphenyl)pyruvate <=> L-Tyrosine. L-Tyrosine + 2-Oxoglutarate <=> 3-(4-Hydroxyphenyl)pyruvate + L-Glutamate (R00734, EC 2.6.1.1, 2.6.1.9). Catalysed by aspartate aminotransferase: JNUCC6_21430; histidinol-phosphate aminotransferase: JNUCC6_21300.

Further reactions
* L-Arogenate => L-Phenylalanine. L-Arogenate <=> L-Phenylalanine + H2O + CO2 (R00691, EC 4.2.1.51). Catalysed by prephenate dehydratase: pheA.
* Indoleglycerol phosphate <=> Indole. Indoleglycerol phosphate <=> Indole + D-Glyceraldehyde 3-phosphate (R02340, EC 4.2.1.20). Catalysed by tryptophan synthase alpha chain: JNUCC6_02780; tryptophan synthase beta chain: trpB.
* Indole => L-Tryptophan. L-Serine + Indole <=> L-Tryptophan + H2O (R00674, EC 4.2.1.20). Catalysed by tryptophan synthase alpha chain: JNUCC6_02780; tryptophan synthase beta chain: trpB.

Compounds on the reference map, across all species
Phosphoenolpyruvate; L-Tryptophan; L-Phenylalanine; L-Tyrosine; Anthranilate; 5-Phospho-alpha-D-ribose 1-diphosphate; Phenylpyruvate; 3,4-Dihydroxybenzoate; Chorismate; Prephenate; D-Erythrose 4-phosphate; Quinate; D-Fructose 1,6-bisphosphate; L-Aspartate 4-semialdehyde; Indole; Shikimate; 3-Hydroxybenzoate; L-Arogenate; 3-Dehydroquinate; D-Fructose 1-phosphate; 3-(4-Hydroxyphenyl)pyruvate; 5-O-(1-Carboxyvinyl)-3-phosphoshikimate; 1-(2-Carboxyphenylamino)-1-deoxy-D-ribulose 5-phosphate; 3-Dehydroshikimate; Shikimate 3-phosphate; Indoleglycerol phosphate; N-(5-Phospho-D-ribosyl)anthranilate; 2-Dehydro-3-deoxy-D-arabino-heptonate 7-phosphate; 6-Deoxy-5-ketofructose 1-phosphate; 2-Amino-3,7-dideoxy-D-threo-hept-6-ulosonic acid; L-Homophenylalanine; 2-Oxo-4-phenylbutyric acid; 2-Benzylmalic acid; 3-Benzylmalic acid; (4R,5R)-4,5-Dihydroxycyclohexa-1(6),2-diene-1-carboxylate

Modules complete in this genome
* Shikimate pathway, phosphoenolpyruvate + erythrose-4P => chorismate (M00022)
* Tryptophan biosynthesis, chorismate => tryptophan (M00023)

Related pathways
* Glycolysis / Gluconeogenesis; Pentose phosphate pathway; Ubiquinone and other terpenoid-quinone biosynthesis; Tyrosine metabolism; Phenylalanine metabolism; Benzoate degradation; Tryptophan metabolism; Carbon fixation by Calvin cycle; Folate biosynthesis; Biosynthesis of siderophore group nonribosomal peptides
